Vitamin B6 metabolism in Halorubrum lacusprofundi ATCC 49239
Subsystem of KBase model GCF_000022205.1, a genome-scale metabolic model of Halorubrum lacusprofundi ATCC 49239. It holds 3 reactions and 6 genes.
The model file names no subsystems; reactions are grouped by the subsystem or pathway that their identifiers have in BiGG, VMH, KEGG or MetaCyc, so a group may be only a fragment of its pathway.

- H2O + NAD + D-Erythrose4-phosphate → NADH + 2 H+ + 4-Phosphoerythronate in the cytosol. D-erythrose 4-phosphate:NAD+ oxidoreductase (EC 1.2.1.72), encoded by gap.
- H2O + 4-(Phosphonooxy)-threonine → Phosphate + 4-Hydroxy-L-threonine in the cytosol. O-Phospho-4-hydroxy-L-threonine phospho-lyase (adding water) (EC 4.2.3.1), encoded by HLAC_RS07985 and HLAC_RS04650 and thrC.
- L-Glutamine + Glyceraldehyde3-phosphate + D-Ribulose5-phosphate → 3 H2O + Phosphate + Pyridoxal phosphate + L-Glutamate + H+ in the cytosol. Pyridoxal 5-phosphate synthase, encoded by pdxT or pdxS.